# Biosynthesis of siderophore group nonribosomal peptides - Polyangium aurulentum
KEGG pathway pauu01053
Organism: Polyangium aurulentum (Prokaryotes > Bacteria > Myxococcota > Polyangium)
Derived from the reference map by orthology, which does not show that the pathway is active here.
Class: Metabolism > Metabolism of terpenoids and polyketides

## Reactions
* Chorismate <=> Isochorismate (R01717, EC 5.4.4.2). Catalysed by isochorismate synthase: dhbC (E8A73_022825); menaquinone-specific isochorismate synthase: E8A73_039810.
* Isochorismate => (2S,3S)-2,3-Dihydro-2,3-dihydroxybenzoate. Isochorismate + H2O <=> (2S,3S)-2,3-Dihydro-2,3-dihydroxybenzoate + Pyruvate (R03037, EC 3.3.2.1). Catalysed by bifunctional isochorismate lyase / aryl carrier protein: E8A73_022815.
* (2S,3S)-2,3-Dihydro-2,3-dihydroxybenzoate => 2,3-Dihydroxybenzoate. (2S,3S)-2,3-Dihydro-2,3-dihydroxybenzoate + NAD+ <=> 2,3-Dihydroxybenzoate + NADH + H+ (R01505, EC 1.3.1.28). Catalysed by 2,3-dihydro-2,3-dihydroxybenzoate dehydrogenase: E8A73_022810.
* 2,3-Dihydroxybenzoate => Enterochelin. 6 ATP + 3 2,3-Dihydroxybenzoate + 3 L-Serine <=> Enterochelin + 6 AMP + 6 Diphosphate (R07644, EC 6.3.2.14). Catalysed by bifunctional isochorismate lyase / aryl carrier protein: E8A73_022815; 2,3-dihydroxybenzoate---[aryl-carrier protein] ligase: E8A73_022820.

## Other genes on the map
* mxcG (E8A73_022785): myxochelin non-ribosomal peptide synthetase MxcG [K15653]
* E8A73_022790: aminotransferase class III-fold pyridoxal phosphate-dependent enzyme [K15681]
